A KEGG organism pathway
Organism: Sinorhizobium fredii HH103 (Prokaryotes > Bacteria > Alphaproteobacteria > Sinorhizobium)
Projected from a reference pathway through KEGG orthologs, so not all of it need apply to this organism.

Reaction sequence 1:
Step 1: L-Serine <=> O-Acetyl-L-serine. L-Serine + Acetyl-CoA <=> O-Acetyl-L-serine + CoA (R00586, EC 2.3.1.30). Catalysed by serine O-acetyltransferase: cyse1 (SFHH103_01206), cyse3 (SFHH103_02933).
Step 2: O-Acetyl-L-serine + Hydrogen sulfide => L-Cysteine. O-Acetyl-L-serine + Hydrogen sulfide <=> L-Cysteine + Acetate (R00897, EC 2.5.1.47). Catalysed by cysteine synthase: cysK2 (SFHH103_01390), cysK1 (SFHH103_03935).

Reaction sequence 2 (genes listed for only part of it):
Step 1: L-Aspartate => 4-Phospho-L-aspartate. ATP + L-Aspartate <=> ADP + 4-Phospho-L-aspartate (R00480, EC 2.7.2.4). Catalysed by aspartate kinase: lysC (SFHH103_02584).
Step 2: 4-Phospho-L-aspartate => L-Aspartate 4-semialdehyde. L-Aspartate 4-semialdehyde + Orthophosphate + NADP+ <=> 4-Phospho-L-aspartate + NADPH + H+ (R02291, EC 1.2.1.11). Catalysed by aspartate-semialdehyde dehydrogenase: SFHH103_03469.
Step 3: L-Aspartate 4-semialdehyde <=> L-Homoserine. L-Homoserine + NAD+ <=> L-Aspartate 4-semialdehyde + NADH + H+ (R01773, EC 1.1.1.3). Catalysed by homoserine dehydrogenase: thrA (SFHH103_01301), hom (SFHH103_06563). Alternatively: L-Homoserine + NADP+ <=> L-Aspartate 4-semialdehyde + NADPH + H+ (R01775, EC 1.1.1.3). Catalysed by homoserine dehydrogenase: thrA, hom.
Step 4: L-Homoserine <=> O-Succinyl-L-homoserine. Succinyl-CoA + L-Homoserine <=> CoA + O-Succinyl-L-homoserine (R01777, EC 2.3.1.46). Catalysed by homoserine O-succinyltransferase/O-acetyltransferase: metA (SFHH103_03191).
Step 5: O-Succinyl-L-homoserine => L-Cystathionine. Reaction R03260. No gene is listed for this step.
Step 6: From the product of step 3: L-Homoserine => O-Phospho-L-homoserine. Reaction R01771. No gene is listed for this step.
Step 7: O-Phospho-L-homoserine => L-Cystathionine. Reaction R13363. No gene is listed for this step.
Step 8: L-Cystathionine => L-Homocysteine. L-Cystathionine + H2O <=> L-Homocysteine + Ammonia + Pyruvate (R01286, EC 4.4.1.13). Catalysed by cysteine-S-conjugate beta-lyase: metC (SFHH103_01202).
Step 9: L-Homocysteine => L-Methionine. 5-Methyltetrahydrofolate + L-Homocysteine <=> Tetrahydrofolate + L-Methionine (R00946, EC 2.1.1.13). Catalysed by 5-methyltetrahydrofolate--homocysteine methyltransferase: SFHH103_01761, SFHH103_01774, metH (SFHH103_03080).

Reaction sequence 3 (genes listed for only part of it):
Step 1: L-Methionine => S-Adenosyl-L-methionine. Orthophosphate + Diphosphate + S-Adenosyl-L-methionine <=> ATP + L-Methionine + H2O (R00177, EC 2.5.1.6). Catalysed by S-adenosylmethionine synthetase: metK (SFHH103_00047).
Step 2: S-Adenosyl-L-methionine => S-Adenosyl-L-homocysteine. Reaction R04858. No gene is listed for this step.
Step 3: S-Adenosyl-L-homocysteine => L-Homocysteine. S-Adenosyl-L-homocysteine + H2O <=> Adenosine + L-Homocysteine (R00192, EC 3.13.2.1). Catalysed by adenosylhomocysteinase: ahcY (SFHH103_03537).
Step 4: L-Serine + L-Homocysteine => L-Cystathionine. Reaction R01290. No gene is listed for this step.

Further reactions:
5'-Methylthioadenosine => 5-Methylthio-D-ribose. 5'-Methylthioadenosine + H2O <=> Adenine + 5-Methylthio-D-ribose (R01401, EC 3.2.2.9). Catalysed by adenosylhomocysteine nucleosidase: SFHH103_03886.
5'-Methylthioadenosine => S-Methyl-5-thio-D-ribose 1-phosphate. 5'-Methylthioadenosine + Orthophosphate <=> Adenine + S-Methyl-5-thio-D-ribose 1-phosphate (R01402, EC 2.4.2.28). Catalysed by purine-nucleoside/S-methyl-5'-thioadenosine phosphorylase / adenosine deaminase: SFHH103_02161.
4-Methylthio-2-oxobutanoic acid => L-Methionine. 4-Methylthio-2-oxobutanoic acid + L-Glutamate <=> L-Methionine + 2-Oxoglutarate (R07396, EC 2.6.1.57). Catalysed by aromatic-amino-acid transaminase: SFHH103_03882.
S-Adenosyl-L-homocysteine => S-Ribosyl-L-homocysteine. S-Adenosyl-L-homocysteine + H2O <=> S-Ribosyl-L-homocysteine + Adenine (R00194, EC 3.2.2.9). Catalysed by adenosylhomocysteine nucleosidase: SFHH103_03886.
L-Methionine => Methanethiol. L-Methionine + H2O <=> Methanethiol + Ammonia + 2-Oxobutanoate (R00654, EC 4.4.1.11). Catalysed by methionine-gamma-lyase: mdeA (SFHH103_02084).
Methanethiol => L-Methionine. O-Acetyl-L-homoserine + Methanethiol <=> L-Methionine + Acetate (R00651, EC 2.5.1.49). Catalysed by O-acetylhomoserine (thiol)-lyase: cysd3 (SFHH103_00967), metY (SFHH103_04072).
5'-Methylthioadenosine => 5'-S-Methyl-5'-thioinosine. 5'-Methylthioadenosine + H2O <=> 5'-S-Methyl-5'-thioinosine + Ammonia (R09660, EC 3.5.4.31). Catalysed by 5-methylthioadenosine/S-adenosylhomocysteine deaminase: SFHH103_06659, SFHH103_06662, SFHH103_06666.
S-Adenosyl-L-methionine => N-Acyl-L-homoserine lactone + 5'-Methylthioadenosine. Acyl-[acyl-carrier protein] + S-Adenosyl-L-methionine <=> Acyl-carrier protein + 5'-Methylthioadenosine + N-Acyl-L-homoserine lactone (R08940, EC 2.3.1.184). Catalysed by acyl homoserine lactone synthase: sinI (SFHH103_01572).
S-Inosyl-L-homocysteine => S-Adenosyl-L-homocysteine. S-Adenosyl-L-homocysteine + H2O <=> S-Inosyl-L-homocysteine + Ammonia (R00193, EC 3.5.4.28). Catalysed by 5-methylthioadenosine/S-adenosylhomocysteine deaminase: SFHH103_06659, SFHH103_06662, SFHH103_06666.
L-Homoserine => O-Acetyl-L-homoserine. Acetyl-CoA + L-Homoserine <=> CoA + O-Acetyl-L-homoserine (R01776, EC 2.3.1.31). Catalysed by homoserine O-succinyltransferase/O-acetyltransferase: metA.
O-Acetyl-L-homoserine => L-Homocysteine. O-Acetyl-L-homoserine + Hydrogen sulfide <=> L-Homocysteine + Acetate (R01287, EC 2.5.1.49). Catalysed by O-acetylhomoserine (thiol)-lyase: cysd3, metY.
O-Acetyl-L-homoserine => L-Homocysteine. O-Acetyl-L-homoserine + Thiosulfate + Thioredoxin + H+ <=> L-Homocysteine + Sulfite + Thioredoxin disulfide + Acetate (R02026). Catalysed by O-acetylhomoserine (thiol)-lyase: cysd3, metY.
2-Oxobutanoate <=> (S)-2-Aminobutanoate. (S)-2-Aminobutanoate + 2-Oxoglutarate <=> 2-Oxobutanoate + L-Glutamate (R10991, EC 2.6.1.42). Catalysed by branched-chain amino acid aminotransferase: ilve1 (SFHH103_00666), ilve3 (SFHH103_03785).
(S)-2-Aminobutanoate => gamma-L-Glutamyl-L-2-aminobutyrate. ATP + L-Glutamate + (S)-2-Aminobutanoate <=> ADP + Orthophosphate + gamma-L-Glutamyl-L-2-aminobutyrate (R10993, EC 6.3.2.2). Catalysed by glutamate---cysteine ligase: gsh1 (SFHH103_00453).
gamma-L-Glutamyl-L-2-aminobutyrate => Ophthalmate. ATP + gamma-L-Glutamyl-L-2-aminobutyrate + Glycine <=> ADP + Orthophosphate + Ophthalmate (R10994, EC 6.3.2.3). Catalysed by glutathione synthase: gshB2 (SFHH103_03914), gshB (SFHH103_05563).
O-Succinyl-L-homoserine => L-Homocysteine. O-Succinyl-L-homoserine + Hydrogen sulfide <=> L-Homocysteine + Succinate (R01288, EC 2.5.1.-). Catalysed by O-succinylhomoserine sulfhydrylase: metZ (SFHH103_00177).
L-Cysteine <=> Pyruvate. L-Cysteine + H2O <=> Hydrogen sulfide + Pyruvate + Ammonia (R00782, EC 4.4.1.13). Catalysed by cysteine-S-conjugate beta-lyase: metC.
3-Sulfino-L-alanine => 3-Sulfinylpyruvate. 3-Sulfino-L-alanine + 2-Oxoglutarate <=> 3-Sulfinylpyruvate + L-Glutamate (R02619, EC 2.6.1.1). Catalysed by aspartate aminotransferase: aata1 (SFHH103_02137), aspC (SFHH103_02504), aata3 (SFHH103_03442), SFHH103_03607, aatA (SFHH103_06457), aatA (SFHH103_06781).
Mercaptopyruvate => Pyruvate. Mercaptopyruvate + Thioredoxin <=> Hydrogen sulfide + Pyruvate + Thioredoxin disulfide (R03105, EC 2.8.1.2). Catalysed by thiosulfate/3-mercaptopyruvate sulfurtransferase: sseA (SFHH103_01388).
L-Cysteine <=> Mercaptopyruvate. L-Cysteine + 2-Oxoglutarate <=> Mercaptopyruvate + Glutamate (R00896, EC 2.6.1.1). Catalysed by aspartate aminotransferase: aata1, aspC, aata3, SFHH103_03607, aatA.
L-Cysteate <=> 3-Sulfopyruvate. L-Cysteate + 2-Oxoglutarate <=> 3-Sulfopyruvate + L-Glutamate (R02433, EC 2.6.1.1). Catalysed by aspartate aminotransferase: aata1, aspC, aata3, SFHH103_03607, aatA.
L-Cystine => Thiocysteine. L-Cystine + H2O <=> Pyruvate + Ammonia + Thiocysteine (R02408, EC 4.4.1.13). Catalysed by cysteine-S-conjugate beta-lyase: metC.
L-Serine => Dehydroalanine. L-Serine <=> Dehydroalanine + H2O (R00590, EC 4.3.1.17). Catalysed by L-serine dehydratase: sdaA (SFHH103_01129); L-serine/L-threonine ammonia-lyase: SFHH103_03609.
O-Phospho-L-serine <=> 3-Phosphonooxypyruvate. O-Phospho-L-serine + 2-Oxoglutarate <=> 3-Phosphonooxypyruvate + L-Glutamate (R04173, EC 2.6.1.52). Catalysed by phosphoserine aminotransferase: serC (SFHH103_02741).
3-Phosphonooxypyruvate <=> 3-Phospho-D-glycerate. 3-Phospho-D-glycerate + NAD+ <=> 3-Phosphonooxypyruvate + NADH + H+ (R01513, EC 1.1.1.95). Catalysed by D-3-phosphoglycerate dehydrogenase / 2-oxoglutarate reductase: serA (SFHH103_02740), SFHH103_05471, SFHH103_03417.
O-Phospho-L-serine => L-Cysteine. O-Phospho-L-serine + Hydrogen sulfide <=> L-Cysteine + Orthophosphate (R07274, EC 2.5.1.47). Catalysed by cysteine synthase: cysK2, cysK1.
(2R)-3-Sulfolactate <=> 3-Sulfopyruvate. (2R)-3-Sulfolactate + NAD+ <=> 3-Sulfopyruvate + NADH + H+ (R07136, EC 1.1.1.37). Catalysed by malate dehydrogenase: mdh (SFHH103_03162).

Compounds on the reference map, across all species:
S-Adenosyl-L-methionine; S-Adenosyl-L-homocysteine; Pyruvate; L-Alanine; L-Aspartate; Glutathione; Sulfate; L-Serine; L-Methionine; Sulfite; L-Cysteine; 2-Oxobutanoate; L-Homocysteine; 5'-Methylthioadenosine; 3-Phospho-D-glycerate; L-Homoserine; Hydrogen sulfide; Methanethiol; L-Aspartate 4-semialdehyde; L-Cystine; L-Cysteate; 3-Sulfino-L-alanine; D-Cysteine; Mercaptopyruvate; O-Acetyl-L-serine; O-Phospho-L-serine; O-Acetyl-L-homoserine; O-Succinyl-L-homoserine; S-Adenosylmethioninamine; 4-Methylthio-2-oxobutanoic acid; 1-Aminocyclopropane-1-carboxylate; L-Homocystine; Thiocysteine; Dehydroalanine; L-Cystathionine; (S)-2-Aminobutanoate; L-Methionine S-oxide; 4-Phospho-L-aspartate; 5-Methylthio-D-ribose; N-Formylmethionine; 3-Phosphonooxypyruvate; S-Inosyl-L-homocysteine; S-Ribosyl-L-homocysteine; S-Methyl-5-thio-D-ribose 1-phosphate; S-Methyl-5-thio-D-ribulose 1-phosphate; Nicotianamine; Aminoacyl-L-methionine; S-Glutathionyl-L-cysteine; 3-Sulfinylpyruvate; 3-Sulfopyruvate; 3-Mercaptolactate; S-Sulfo-L-cysteine; Ethylene; 3-(Methylthio)propanoate; Sulfur dioxide; 1-Deoxy-D-xylulose 5-phosphate; HSO3-; (S)-3-Sulfolactate; (2R)-3-Sulfolactate; 1,2-Dihydroxy-5-(methylthio)pent-1-en-3-one; 2,3-Diketo-5-methylthiopentyl-1-phosphate; 2-Hydroxy-3-keto-5-methylthiopentenyl-1-phosphate; N-Acyl-L-homoserine lactone; 5'-S-Methyl-5'-thioinosine; gamma-L-Glutamyl-L-2-aminobutyrate; Ophthalmate; S-Methyl-1-thio-D-xylulose 5-phosphate

Name of this pathway: Cysteine and methionine metabolism - Sinorhizobium fredii HH103
KEGG pathway sfh00270
Class: Metabolism > Amino acid metabolism

Cysteine and methionine are sulfur-containing amino acids. Cysteine is synthesized from serine through different pathways in different organism groups. In bacteria and plants, cysteine is converted from serine (via acetylserine) by transfer of hydrogen sulfide. In animals, methionine-derived homocysteine is used as sulfur source and its condensation product with serine (cystathionine) is converted to cysteine. Cysteine is metabolized to pyruvate in multiple routes. Methionine is an essential amino acid, which animals cannot synthesize. In bacteria and plants, methionine is synthesized from aspartate. S-Adenosylmethionine (SAM), synthesized from methionine and ATP, is a methyl group donor in many important transfer reactions including DNA methylation for regulation of gene expression. SAM may also be used to regenerate methionine in the methionine salvage pathway.

Modules complete in this genome:
Cysteine biosynthesis, serine => cysteine (M00021)

Related pathways:
Glycolysis / Gluconeogenesis; Alanine, aspartate and glutamate metabolism; Glycine, serine and threonine metabolism; Valine, leucine and isoleucine biosynthesis; Taurine and hypotaurine metabolism; Glutathione metabolism; Pyruvate metabolism; Propanoate metabolism; Pantothenate and CoA biosynthesis; Terpenoid backbone biosynthesis; Sulfur metabolism
